Clusters of the STRING functional association network
Organism: Escherichia coli O157:H7 str. EDL933
Each line gives the genes, then the name.

phnM, phnL, phnJ, phnI, phnH, phnG -> Phosphonate and phosphinate metabolism
ydaK, ydaJ, abgB, Z2428, Z2429, Z2430, Z2431, fnr, Z2557, abgA, Z5523 -> Mixed, incl. AbgT putative transporter family, and Peptidase dimerisation domain
ydaK, ydaJ, abgB, Z2428, Z2431 -> AbgT putative transporter family, and Peptidase family M20/M25/M40
ybjL, ybjM, yciO, yciV, trpL -> Mixed, incl. DNA polymerase alpha chain like domain, and Telomere recombination
Z0975, Z0976, Z0977, Z0978, Z0979, Z0980, Z1375, Z1377, Z1378, Z1379, Z1380, Z1815, Z1819, Z1913, Z1914, Z1915, Z1916, Z2131, Z2132, Z2133, Z2134, Z2135, Z2136, Z2137, Z2138, Z2139, Z2140, Z2141, Z2142, Z2143, Z2144, Z2145, Z2344, Z2346, Z3077, Z3079, Z3081, Z3082, Z3083, Z3084, Z3311, Z3313, Z3314, Z3315, Z3782, Z6029, Z6030, Z6031, Z6032, Z6033 -> Mixed, incl. Putative phage tail protein, and Phage minor tail protein L
Z0975, Z0976, Z0977, Z0978, Z0979, Z0980, Z1375, Z1377, Z1378, Z1379, Z1380, Z1815, Z1819, Z1913, Z1914, Z1915, Z1916, Z2145, Z2344, Z2346, Z3077, Z3079, Z3081, Z3082, Z3083, Z3084, Z3311, Z3313, Z3314, Z3315, Z6029, Z6030, Z6031, Z6032, Z6033 -> Mixed, incl. Putative phage tail protein, and Phage minor tail protein L
Z0975, Z0976, Z0977, Z0978, Z0979, Z0980, Z1375, Z1377, Z1378, Z1379, Z1380, Z1815, Z1819, Z1913, Z1914, Z1915, Z1916, Z2145, Z2344, Z2346, Z3311, Z3313, Z3314, Z3315, Z6029, Z6030, Z6031, Z6032, Z6033 -> Mixed, incl. Putative phage tail protein, and Phage minor tail protein L
Z0975, Z0976, Z0977, Z0978, Z0979, Z0980, Z1815, Z1819, Z1913, Z1914, Z1915, Z1916, Z2145, Z3311, Z3313, Z3314, Z3315, Z6029, Z6030, Z6031, Z6032, Z6033 -> Mixed, incl. Putative phage tail protein, and Phage minor tail protein L
Z0975, Z0976, Z0977, Z0978, Z0979, Z0980, Z1815, Z1819, Z2145, Z3311, Z3313, Z3314, Z3315 -> Mixed, incl. Fibronectin type 3 domain, and Deubiquitinase activity
Z0975, Z0976, Z0977, Z0978, Z0979, Z0980 -> Mixed, incl. Deubiquitinase activity, and Phage minor tail protein
Z6029, Z6030, Z6031, Z6032, Z6033 -> Putative phage tail protein, and Prokaryotic homologs of the JAB domain
Z1375, Z1377, Z1378, Z2344, Z2346 -> Mixed, incl. Prokaryotic homologs of the JAB domain, and Fibronectin type 3 domain
Z3077, Z3079, Z3081, Z3082, Z3084 -> Mixed, incl. JAB/MPN domain, and Prophage tail length tape measure protein
Z2131, Z2132, Z2133, Z2134, Z2135, Z2136, Z2137, Z2138, Z2139, Z2140, Z2141, Z2142, Z2143, Z2144 -> Mostly uncharacterized, incl. JAB/MPN domain, and Peptidase family S49
Z2140, Z2141, Z2142, Z2143, Z2144 -> Mixed, incl. JAB/MPN domain, and Prophage tail length tape measure protein
Z2131, Z2132, Z2133, Z2134, Z2135, Z2136 -> Mixed, incl. Peptidase family S49, and Phage portal protein, lambda family
Z2348, Z2350, Z2351, Z2352, Z2353, Z2354, Z2355, Z2356, Z2357, Z2358, Z2359, Z2360, Z2361, Z2362, Z2363, Z2364, Z2365 -> Mostly uncharacterized, incl. gpW, and Phage major capsid protein E
Z2348, Z2350, Z2351, Z2352, Z2353, Z2354, Z2355, Z2356, Z2357, Z2358 -> Mixed, incl. Phage minor tail protein, and Bacteriophage lambda tail assembly chaperone, TAC, protein G
Z2351, Z2352, Z2353, Z2354, Z2355 -> Mixed, incl. Phage minor tail protein, and Prokaryotic homologs of the JAB domain
rnhB, rnhA, yajI, ybaD, grxB, endA, yggJ, yqgE, yqgF, yhbY, yhdT, panF, prmA, yhdG, fis, yhdU, yhjY, tag, yiaC, yijE -> Mostly uncharacterized, incl. RNA-DNA hybrid ribonuclease activity, and RNA 5-end processing
Z2361, Z2362, Z2363, Z2364, Z2365 -> Mixed, incl. gpW, and Phage DNA packaging protein Nu1
rnhB, rnhA, yajI, ybaD, grxB, yggJ, yhbY, prmA, yhjY, tag, yiaC -> Mixed, incl. RNA-DNA hybrid ribonuclease activity, and Alkylbase DNA N-glycosylase activity
Z0394, Z0395, ybdM, ybdN, ybdO, ibrA, ybdM-2, lasT -> Mixed, incl. ParB-like nuclease domain, and Domain of unknown function (DUF3440)
Z1882, Z1883, Z1884, Z1885, Z1886, Z1887, Z1888, Z1889, Z1890, Z1891, Z1893, Z1894, Z1895, Z1896, Z1898 -> Mixed, incl. Virion assembly, and gpW
rnhB, rnhA, grxB, yggJ, yhbY, prmA -> Mixed, incl. RNA-DNA hybrid ribonuclease activity, and Protein alkylation
Z1883, Z1885, Z1886, Z1887, Z1888 -> Mixed, incl. Phage major capsid protein E, and Bacteriophage lambda head decoration protein D
Z1891, Z1893, Z1894, Z1895, Z1896, Z1898 -> Mixed, incl. Minor tail protein T, and Phage minor tail protein U
Z0962, Z0963, Z0964, Z0965, Z0966, Z0967, Z0968, Z0969, Z0970, Z0971, Z0972, Z0973, Z0974, Z1847, Z1848, Z1849, Z1852, Z1853, Z1854, Z2112, Z2113, Z2115, Z2116, intT, Z2978, Z2985, Z2986, Z2987, Z2988, Z2989, Z2990, Z2991, Z2992, Z3092, Z3097, Z3098, Z3099, Z3949, Z4330 -> Mostly uncharacterized, incl. Serine dehydrogenase proteinase, and Phage portal protein, lambda family
Z0962, Z0963, Z0964, Z0965, Z0966, Z0967, Z0968, Z0969, Z0970, Z0971, Z0972, Z0973, Z0974, Z1847, Z1848, Z1849, Z1852, Z1853, Z1854, Z2112, Z2113, Z2115, Z2116, Z3092, Z3097, Z3098, Z3099, Z4330 -> Mixed, incl. Serine dehydrogenase proteinase, and Phage portal protein, lambda family
Z0964, Z0965, Z0966, Z0967, Z1847, Z1848, Z1849, Z1852, Z1853, Z1854, Z2112, Z2113, Z2115, Z2116, Z3092, Z3097, Z3098, Z3099, Z4330 -> Mixed, incl. Serine dehydrogenase proteinase, and Phage portal protein, lambda family
Z2112, Z2113, Z2115, Z2116, Z3092, Z3097, Z3098, Z3099 -> Mixed, incl. Serine dehydrogenase proteinase, and Phage portal protein, lambda family
Z1847, Z1848, Z1849, Z1852, Z1853, Z1854 -> Mixed, incl. Actin binding, and Phage capsid family
Z0968, Z0969, Z0970, Z0971, Z0972 -> Mixed, incl. Uncharacterized conserved protein (DUF2190), and ATP-binding sugar transporter from pro-phage
intT, Z2978, Z2985, Z2986, Z2987, Z2988, Z2989, Z2990, Z2991, Z2992 -> Mixed, incl. Pfam phage integrase family, and Endonuclease
Z2985, Z2987, Z2990, Z2991, Z2992 -> Uncharacterized
Z1357, Z1358, Z1359, Z1360, Z1361, Z1362, Z1363, Z1364, Z1365, Z1366, Z1367, Z1368, Z1369, Z1370, Z1371, Z1372, Z1373, Z1374, Z1376, Z1467, Z1469, Z1471, Z1473, Z1800, Z1802, Z1803, Z1804, Z1805, Z1806, Z1807, Z1808, Z1809, Z1810, Z1811, Z1812, Z1813, Z1814, Z1816, Z1817, Z1818, Z1820, Z6034, Z6035, Z6036, Z6037, Z6038, Z6039, Z6040, Z6041, Z6042, Z6043, Z6044, Z6045, Z6046, Z6047, Z6048 -> Mostly uncharacterized, incl. Terminase small subunit , and Immunoglobulin
Z1357, Z1358, Z1359, Z1360, Z1361, Z1362, Z1363, Z1364, Z1365, Z1366, Z1367, Z1368, Z1369, Z1370, Z1371, Z1372, Z1373, Z1374, Z1376, Z1467, Z1469, Z1471, Z1473, Z6034, Z6035, Z6036, Z6037, Z6038, Z6039, Z6040, Z6041, Z6042, Z6043, Z6044, Z6045, Z6046, Z6047, Z6048 -> Mostly uncharacterized, incl. Phage portal protein, and Protein of unknown function (DUF3168)
Z1467, Z1469, Z1471, Z1473, Z6034, Z6035, Z6036, Z6037, Z6038, Z6039, Z6040, Z6041, Z6042, Z6043, Z6044, Z6045, Z6046, Z6047, Z6048 -> Mostly uncharacterized, incl. Cytolysis, and Protein of unknown function (DUF826)
Z6034, Z6035, Z6036, Z6037, Z6038, Z6039, Z6040, Z6041, Z6042, Z6043, Z6044, Z6045 -> Mostly uncharacterized, incl. Tail length tape measure protein, and Protein of unknown function (DUF3168)
Z6034, Z6035, Z6036, Z6037, Z6038, Z6039, Z6040 -> Mixed, incl. Tail length tape measure protein, and Protein of unknown function (DUF3168)
